# Photosynthesis - antenna proteins - Ipomoea nil (Japanese morning glory)
KEGG pathway ini00196
Organism: Ipomoea nil (Japanese morning glory) (Eukaryotes > Plants > Eudicots > Morning-glory family)
The steps and any description are KEGG's general ones. This genome's genes are matched to them by orthology.
Class: Metabolism > Energy metabolism

The chlorophyll-binding subunits of photosystems I and II are internal antenna light-harvesting proteins of oxygenic photosynthesis. The antenna proteins that exist in phycobilisomes in cyanobacteria and light-harvesting chlorophyll protein complexes in green plants act as peripheral antenna systems, enabling more efficient absorption of light energy.

Genes
  109187479: chlorophyll a-b binding protein 6, chloroplastic [K08907]
  109192433: photosystem I chlorophyll a/b-binding protein 6, chloroplastic [K08908]
  109175692: chlorophyll a-b binding protein 7, chloroplastic [K08908]
  109150641: chlorophyll a-b binding protein 8, chloroplastic-like [K08909]
  109188250: chlorophyll a-b binding protein 8, chloroplastic [K08909]
  109149734: chlorophyll a-b binding protein P4, chloroplastic [K08910]
  109149799: photosystem I chlorophyll a/b-binding protein 5, chloroplastic [K08911]
  109165479: chlorophyll a-b binding protein of LHCII type 1-like [K08912]
  109183708: chlorophyll a-b binding protein of LHCII type 1 [K08912]
  109183679: chlorophyll a-b binding protein of LHCII type 1-like [K08912]
  109183680: chlorophyll a-b binding protein of LHCII type 1 [K08912]
  109183685: chlorophyll a-b binding protein of LHCII type 1-like [K08912]
  109183687: chlorophyll a-b binding protein of LHCII type 1-like [K08912]
  Lhcb1 (109183688): chlorophyll a-b binding protein of LHCII type 1-like [K08912]
  109187621: chlorophyll a-b binding protein 5, chloroplastic [K08913]
  109178256: chlorophyll a-b binding protein 13, chloroplastic [K08914]
  109159025: chlorophyll a-b binding protein CP29.1, chloroplastic-like [K08915]
  109157842: chlorophyll a-b binding protein CP29.1, chloroplastic-like [K08915]
  109152400: chlorophyll a-b binding protein CP26, chloroplastic [K08916]
  109165503: chlorophyll a-b binding protein CP24 10A, chloroplastic [K08917]
  109164838: chlorophyll a-b binding protein CP24 10A, chloroplastic [K08917]
  109181900: chlorophyll a-b binding protein of LHCII type 1 [K14172]
